tryptophan degradation V (side chain pathway)

Organism: Sorghum bicolor
Source: SorghumCyc 1.0.1 (computationally predicted pathway/genome database)

Identifier: PWY-3162
Pathway class: Tryptophan Degradation
Expected taxonomic range: Proteobacteria
Evidence: computational

Steps:
1. L-tryptophan + 0.5 O2 => indole acetaldehyde + ammonia + CO2 (EC 1.13.99.3; RXN-5402)
   no enzyme is linked to this step in the database
2. indole acetaldehyde + 0.5 O2 => indole-3-glycol aldehyde (EC 1.13.99.3; RXN-5422)
   no enzyme is linked to this step in the database
3. indole-3-glycol aldehyde + NADH + H+ => indole-3-glycol + NAD+ (EC 1.1.99.8; RXN-5424)
   no enzyme is linked to this step in the database
4. indole acetaldehyde + NAD(P)H => indole-3-ethanol + NAD(P)+ (EC 1.1.99.8; RXN-5603)
   no enzyme is linked to this step in the database
   follows step 1
5. indole-3-ethanol + 0.5 O2 => indole-3-glycol (EC 1.13.99.3; RXN-5423)
   no enzyme is linked to this step in the database
6. indole-3-glycol => indole-3-ketol (EC 1.13.99.3; RXN-5443)
   no enzyme is linked to this step in the database
   follows step 3
7. indole-3-glycol aldehyde => indole-3-glyoxal (RXN-5403)
   no enzyme is linked to this step in the database
   follows step 2
8. indole-3-glyoxal + NADH + H+ => indole-3-ketol + NAD+ (EC 1.1.99.8; RXN-5444)
   no enzyme is linked to this step in the database
9. indole-3-glyoxal + H2O + an oxidized acceptor => indole-3-glyoxylate + a reduced acceptor (EC 1.2.1.5; RXN-5445)
   enzyme: aldehyde dehydrogenase 3B1, putative, expressed, encoded by Sb08g004840.1 (SB08G004840.1), Sb06g023975.1 (SB06G023975.1), Sb05g005470.1 (SB05G005470.1), Sb04g033420.1 (SB04G033420.1)
   follows step 7
10. indole-3-glycol aldehyde + H2O + an oxidized acceptor => indole-3-glycolate + a reduced acceptor (EC 1.2.1.5; RXN-5442)
   enzyme: aldehyde dehydrogenase 3B1, putative, expressed, encoded by Sb08g004840.1 (SB08G004840.1), Sb06g023975.1 (SB06G023975.1), Sb05g005470.1 (SB05G005470.1), Sb04g033420.1 (SB04G033420.1)
   follows step 2
11. indole acetaldehyde + NAD(P)+ + H2O => indole-3-acetate + NAD(P)H + H+ (EC 1.2.1.5; RXN-5581)
   enzyme: aldehyde dehydrogenase 3B1, putative, expressed, encoded by Sb08g004840.1 (SB08G004840.1), Sb06g023975.1 (SB06G023975.1), Sb05g005470.1 (SB05G005470.1), Sb04g033420.1 (SB04G033420.1)
   follows step 1
12. indole-3-acetate + 0.5 O2 => indole-3-glycolate (EC 1.13.99.3; RXN-5421)
   no enzyme is linked to this step in the database
13. indole-3-glycolate => indole-3-glyoxylate (EC 1.13.99.3; RXN-5441)
   no enzyme is linked to this step in the database
   follows step 10
14. O2 + L-tryptophan => ammonia + CO2 + indole-3-glycol aldehyde (EC 1.13.99.3; TRYPTOPHAN-2'-DIOXYGENASE-RXN)
   no enzyme is linked to this step in the database

Genes (4): Sb08g004840.1, Sb06g023975.1, Sb05g005470.1, Sb04g033420.1
